L-histidine biosynthesis in Neisseria gonorrhoeae NCCP11945

Class: Amino-acid biosynthesis. Proteins placed by automatic annotation (unreviewed entries).

Sub-pathway: L-histidine from 5-phospho-alpha-D-ribose 1-diphosphate
Step 1 of 9: ATP phosphoribosyltransferase (EC 2.4.2.17). Genes: hisG (NGK_0269, B4RJ08)
  1-(5-phospho-beta-D-ribosyl)-ATP + diphosphate = 5-phospho-alpha-D-ribose 1-diphosphate + ATP [RHEA:18473]
Step 2 of 9: phosphoribosyl-ATP diphosphatase (EC 3.6.1.31). Genes: hisE (NGK_0239, B4RIX8)
  1-(5-phospho-beta-D-ribosyl)-ATP + H2O = 1-(5-phospho-beta-D-ribosyl)-5'-AMP + diphosphate + H(+) [RHEA:22828]
Step 5 of 9: imidazole glycerol-phosphate synthase (EC 4.3.2.10); glutaminase (EC 3.5.1.2). Genes: hisH (NGK_0344, B4RJN5)
  5-[(5-phospho-1-deoxy-D-ribulos-1-ylimino)methylamino]-1-(5-phospho-beta-D-ribosyl)imidazole-4-carboxamide + L-glutamine = D-erythro-1-(imidazol-4-yl)glycerol 3-phosphate + 5-amino-1-(5-phospho-beta-D-ribosyl)imidazole-4-carboxamide + L-glutamate + H(+) [RHEA:24793]
  L-glutamine + H2O = L-glutamate + NH4(+) [RHEA:15889]
Step 6 of 9: imidazoleglycerol-phosphate dehydratase (EC 4.2.1.19). Genes: hisB (NGK_0265, B4RJ04)
  D-erythro-1-(imidazol-4-yl)glycerol 3-phosphate = 3-(imidazol-4-yl)-2-oxopropyl phosphate + H2O [RHEA:11040]
Step 9 of 9: histidinol dehydrogenase (EC 1.1.1.23). Genes: hisD (NGK_0267, B4RJ06)
  L-histidinol + 2 NAD(+) + H2O = L-histidine + 2 NADH + 3 H(+) [RHEA:20641]
